Organism: Meiothermus granaticius NBRC 107808. Proteins placed by automatic annotation (unreviewed entries).

Sub-pathway: (R)-pantoate from 3-methyl-2-oxobutanoate
Step 2 of 2: 2-dehydropantoate 2-reductase (EC 1.1.1.169). Genes: Mgrana_02345 (A0A399F6B0)
  (R)-pantoate + NADP(+) = 2-dehydropantoate + NADPH + H(+) [RHEA:16233]

Pathway: (R)-pantothenate biosynthesis (cofactor biosynthesis) in Meiothermus granaticius NBRC 107808.
